Thyroid hormone biosynthesis in Notechis scutatus

Class: Hormone biosynthesis. Proteins placed by automatic annotation (unreviewed entries).

Member: NAD(P)H oxidase (H2O2-forming) (EC 1.6.3.1). Genes: DUOX2 (A0A6J1V9B0)
  NADH + O2 + H(+) = H2O2 + NAD(+) [RHEA:11264]
  NADPH + O2 + H(+) = H2O2 + NADP(+) [RHEA:11260]
